A KEGG organism pathway
Organism: Blastococcus saxobsidens (Prokaryotes > Bacteria > Actinomycetota > Blastococcus)
Projected from a reference pathway through KEGG orthologs, so not all of it need apply to this organism.

Reactions:
L-Aspartate => 4-Phospho-L-aspartate. ATP + L-Aspartate <=> ADP + 4-Phospho-L-aspartate (R00480, EC 2.7.2.4). Catalysed by aspartate kinase: ask (BLASA_0504).
Sulfate => Adenylyl sulfate. ATP + Sulfate <=> Diphosphate + Adenylyl sulfate (R00529, EC 2.7.7.4). Catalysed by sulfate adenylyltransferase subunit 1: cysN (BLASA_4556); sulfate adenylyltransferase subunit 2: cysD (BLASA_4555).
Pyruvate + L-Aspartate 4-semialdehyde => (2S,4S)-4-Hydroxy-2,3,4,5-tetrahydrodipicolinate. L-Aspartate 4-semialdehyde + Pyruvate <=> (2S,4S)-4-Hydroxy-2,3,4,5-tetrahydrodipicolinate + H2O (R10147, EC 4.3.3.7). Catalysed by 4-hydroxy-tetrahydrodipicolinate synthase: BLASA_3574, dapA (BLASA_3702).
(2S,4S)-4-Hydroxy-2,3,4,5-tetrahydrodipicolinate => 2,3,4,5-Tetrahydrodipicolinate. 2,3,4,5-Tetrahydrodipicolinate + NAD+ + H2O <=> (2S,4S)-4-Hydroxy-2,3,4,5-tetrahydrodipicolinate + NADH + H+ (R04198, EC 1.17.1.8). Catalysed by 4-hydroxy-tetrahydrodipicolinate reductase: dapB (BLASA_3728).
(2S,4S)-4-Hydroxy-2,3,4,5-tetrahydrodipicolinate => 2,3,4,5-Tetrahydrodipicolinate. 2,3,4,5-Tetrahydrodipicolinate + NADP+ + H2O <=> (2S,4S)-4-Hydroxy-2,3,4,5-tetrahydrodipicolinate + NADPH + H+ (R04199, EC 1.17.1.8). Catalysed by 4-hydroxy-tetrahydrodipicolinate reductase: dapB.
(S)-4-Hydroxymandelate => 4-Hydroxyphenylglyoxylate. (S)-4-Hydroxymandelate + Oxygen <=> 4-Hydroxyphenylglyoxylate + Hydrogen peroxide (R06633, EC 1.1.3.46). Catalysed by 4-hydroxymandelate oxidase: Hao (BLASA_0395), hao2 (BLASA_2148).

Other genes on the map:
asd (BLASA_0505): Aspartate-semialdehyde dehydrogenase [K00133; EC 1.2.1.11]

This pathway is Monobactam biosynthesis - Blastococcus saxobsidens.
KEGG pathway bsd00261
Class: Metabolism > Biosynthesis of other secondary metabolites
